N-glycan degradation in Cyphellophora attinorum

Class: Glycan metabolism. Proteins placed by automatic annotation (unreviewed entries).

Other members. Genes: AB675_7498 (A0A0N1NZ99)
